Predicted complex CEP20-KIAA1328
Organism: Homo sapiens
Complex Portal accession: CPX-11088

Components:
- KIAA1328 (Protein hinderin, UniProt Q86T90)
- CEP20 (Centrosomal protein 20, UniProt Q96NB1)

hu.MAP: huMAP3_13194.1
Evidence: machine learning method evidence used in automatic assertion (ECO:0008004)